One subsystem of AGORA2 Klebsiella oxytoca CHS143, a genome-scale metabolic model of Klebsiella oxytoca CHS143, version 2.01: 4 reactions and 4 genes.
Reactions are grouped by the subsystem they have in other AGORA2 strains.

1. Adenine Phosphoribosyltransferase, EC 2.4.2.7, 2.4.2.8
   Adenine + 5-Phospho-alpha-D-ribose 1-diphosphate -> AMP + Diphosphate  (cytoplasm)
   Genes: Klebsiella_oxytoca_CHS143__.RAST.CDS.1691

2. Guanine Phosphoribosyltransferase, EC 2.4.2.22, 2.4.2.7, 2.4.2.8
   Guanine + 5-Phospho-alpha-D-ribose 1-diphosphate -> GMP + Diphosphate  (cytoplasm)
   Genes: Klebsiella_oxytoca_CHS143__.RAST.CDS.1286 or Klebsiella_oxytoca_CHS143__.RAST.CDS.1418

3. Hypoxanthine Phosphoribosyltransferase (Hypoxanthine), EC 2.4.2.8
   Hypoxanthine + 5-Phospho-alpha-D-ribose 1-diphosphate -> IMP + Diphosphate  (cytoplasm)
   Genes: Klebsiella_oxytoca_CHS143__.RAST.CDS.1286

4. uracil phosphoribosyltransferase, EC 2.4.2.9
   5-Phospho-alpha-D-ribose 1-diphosphate + uracil -> Diphosphate + UMP  (cytoplasm)
   Genes: Klebsiella_oxytoca_CHS143__.RAST.CDS.4571 and unknown gene

Subsystem: Nucleotide salvage pathway